Pantothenate/CoA biosynthesis in Acidilobus saccharovorans 345-15

Genome GCF_000144915.1 (Crenarchaeota); 7 of 13 orthologous groups present.

- PanB, Ketopantoate hydroxymethyltransferase (COG0413; EC 2.1.2.11): ASAC_RS06305 (WP_013267160.1, 287 aa)
- PanE, Ketopantoate reductase (COG1893; EC 1.1.1.169): ASAC_RS06310 (WP_013267161.1, 308 aa)
- GadA, Aspartate 1-decarboxylase (COG0076; EC 4.1.1.11): ASAC_RS04925 (WP_013266894.1, 371 aa)
- aPPS, Archaeal pantothenate synthetase (pantoate--beta-alanine ligase, ADP-forming) (COG1701; EC 6.3.2.44): ASAC_RS01405 (WP_013266191.1, 266 aa)
- PoK, Archaeal pantoate kinase (COG1829; EC 2.7.1.169): ASAC_RS01410 (WP_048812717.1, 279 aa)
- CoaBC, Phosphopantothenoylcysteine synthetase (COG0452; EC 4.1.1.36;EC 6.3.2.5): ASAC_RS01420 (WP_013266194.1, 413 aa)
- CoaE, Dephospho-CoA kinase (COG0237; EC 2.7.1.24): ASAC_RS00975 (WP_013266109.1, 190 aa)
Not found in this genome: PanD (COG0853), PanC (COG0414), CoaA (COG1072), PanK (COG5146), CoaD (COG0669), CAB4 (COG1019)
